A KEGG organism pathway
Organism: Bythopirellula goksoeyrii (Prokaryotes > Bacteria > Planctomycetota > Bythopirellula)
Projected from a reference pathway through KEGG orthologs, so not all of it need apply to this organism.

[Genes]
- Pr1d_03180: flagellar hook-basal body protein FliE [K02408]
- fliF (Pr1d_03170): Flagellar M-ring protein [K02409]
- fliG_1 (Pr1d_03160): Flagellar motor switch protein FliG [K02410]
- fliG_2 (Pr1d_16720): Flagellar motor switch protein FliG [K02410]
- yscL (Pr1d_03150): Yop proteins translocation protein L [K02411]
- fliI (Pr1d_03140): Flagellum-specific ATP synthase [K02412; EC 7.4.2.8]
- Pr1d_03130: Flagellar FliJ protein [K02413]
- fliM (Pr1d_15540): Flagellar motor switch protein FliM [K02416]
- fliN_1 (Pr1d_03040): Flagellar motor switch protein FliN [K02417]
- fliN_2 (Pr1d_52140): Flagellar motor switch protein FliN [K02417]
- Pr1d_03030: Flagellar biosynthesis protein, FliO [K02418]
- fliP (Pr1d_03020): Flagellar biosynthetic protein FliP precursor [K02419]
- fliQ (Pr1d_03010): Flagellar biosynthetic protein FliQ [K02420]
- Pr1d_03000: flagellar biosynthesis protein FliR [K02421]
- flhA (Pr1d_03270): Flagellar biosynthesis protein FlhA [K02400]
- flhB (Pr1d_02990): Flagellar biosynthetic protein FlhB [K02401]
- flgB (Pr1d_03200): Flagellar basal body rod protein FlgB [K02387]
- flgC (Pr1d_03190): Flagellar basal-body rod protein FlgC [K02388]
- flgG_1 (Pr1d_14550): Flagellar basal-body rod protein FlgG [K02392]
- flgG_2 (Pr1d_14560): Flagellar basal-body rod protein FlgG [K02391, K02392]
- flgI (Pr1d_14520): Flagellar P-ring protein precursor [K02394]
- Pr1d_14510: Rod binding protein [K02395]
- Pr1d_14490: flagellar hook-associated protein FlgK [K02396]
- fliS (Pr1d_14430): Flagellar protein FliS [K02422]
- pomA (Pr1d_03070): Chemotaxis protein PomA [K02556]
- motB (Pr1d_03060): Motility protein B [K02557]
- yiaD (Pr1d_40730): putative lipoprotein YiaD precursor [K02557]
- sigA_1 (Pr1d_06360): RNA polymerase sigma factor SigA [K03086]
- sigA_2 (Pr1d_17990): RNA polymerase sigma factor SigA [K03086]
- hrdA (Pr1d_04790): RNA polymerase principal sigma factor HrdA [K03086]
- sigA_3 (Pr1d_18420): RNA polymerase sigma factor SigA [K03086]
- sigA_4 (Pr1d_21640): RNA polymerase sigma factor SigA [K03086]
- sigA_5 (Pr1d_49440): RNA polymerase sigma factor SigA [K03086]
- rpoN1 (Pr1d_16810): RNA polymerase sigma-54 factor 1 [K03092]
- fliA (Pr1d_03310): RNA polymerase sigma factor FliA [K02405]

The pathway described above: Flagellar assembly - Bythopirellula goksoeyrii
KEGG pathway bgok02040
Class: Cellular Processes > Cell motility
